Mycolic acid biosynthesis - Acidovorax facilis
KEGG pathway afac00074
Organism: Acidovorax facilis (Prokaryotes > Bacteria > Betaproteobacteria > Acidovorax)
Derived from the reference map by orthology, which does not show that the pathway is active here.
Only part of this genome's gene assignments is listed here.
Class: Metabolism > Lipid metabolism

[Reactions]
- Apo-[acyl-carrier protein] => Acyl-carrier protein. CoA + Apo-[acyl-carrier protein] <=> Adenosine 3',5'-bisphosphate + Acyl-carrier protein (R01625, EC 2.7.8.7). Catalysed by holo-[acyl-carrier protein] synthase: acpS (ACN9MJ_18560).
